Ectoine biosynthesis in Pullulanibacillus pueri

Class: Amine and polyamine biosynthesis. Proteins placed by automatic annotation (unreviewed entries).

Sub-pathway: L-ectoine from L-aspartate 4-semialdehyde
Step 1 of 3: diaminobutyrate--2-oxoglutarate transaminase (EC 2.6.1.76). Genes: ectB (GCM10007096_05720, A0A8J2ZTM4)
  L-2,4-diaminobutanoate + 2-oxoglutarate = L-aspartate 4-semialdehyde + L-glutamate [RHEA:11160]
